Organism: Solanum lycopersicum
Source: MapMan bin assignment (MapMan store resource 539)

Genes assigned to this bin (1):
- LOC101247453 (ribonuclease II, chloroplastic/mitochondrial)

MapMan bin: Protein biosynthesis > organelle machinery > plastidial ribosome biogenesis > rRNA maturation > exoribonuclease (RNase R)
Identifier: 17.6.2.1.9
Parent bin: Protein biosynthesis > organelle machinery > plastidial ribosome biogenesis > rRNA maturation
